A KEGG organism pathway
Organism: Methanofervidicoccus sp. A16 (Prokaryotes > Archaea > Methanobacteriota > Methanofervidicoccus)
Derived from the reference map by orthology, which does not show that the pathway is active here.

Reaction sequence 1 (genes listed for only part of it):
1) D-Glucose 1-phosphate => dTDP-glucose. dTTP + D-Glucose 1-phosphate <=> Diphosphate + dTDP-glucose (R02328, EC 2.7.7.24). Catalysed by glucose-1-phosphate thymidylyltransferase: rfbA (CFE53_00995); UDP-N-acetylglucosamine diphosphorylase / glucose-1-phosphate thymidylyltransferase / UDP-N-acetylgalactosamine diphosphorylase / glucosamine-1-phosphate N-acetyltransferase / galactosamine-1-phosphate N-acetyltransferase: CFE53_04600.
2) dTDP-glucose => dTDP-4-oxo-6-deoxy-D-glucose. Reaction R06513. No gene is listed for this step.
3) dTDP-4-oxo-6-deoxy-D-glucose <=> dTDP-4-dehydro-beta-L-rhamnose (R06514, EC 5.1.3.13). Catalysed by dTDP-4-dehydrorhamnose 3,5-epimerase: rfbC (CFE53_00985).
4) dTDP-4-dehydro-beta-L-rhamnose => dTDP-L-rhamnose. dTDP-L-rhamnose + NADP+ <=> dTDP-4-dehydro-beta-L-rhamnose + NADPH + H+ (R02777, EC 1.1.1.133). Catalysed by dTDP-4-dehydrorhamnose reductase: rfbD (CFE53_00980).

Further reactions:
  D-Glucose 6-phosphate <=> 1D-myo-Inositol 3-phosphate (R07324, EC 5.5.1.4). Catalysed by myo-inositol-1-phosphate synthase: CFE53_00420.

Compounds on the reference map, across all species:
D-Glucose; D-Glucose 6-phosphate; D-Glucose 1-phosphate; myo-Inositol; Streptomycin; dTDP-4-dehydro-beta-L-rhamnose; 2,4,6/3,5-Pentahydroxycyclohexanone; dTDP-glucose; Streptidine 6-phosphate; Streptomycin 6-phosphate; 1-Amino-1-deoxy-scyllo-inositol; Dihydrostreptomycin 6-phosphate; 1-Amino-1-deoxy-scyllo-inositol 4-phosphate; 1-Guanidino-1-deoxy-scyllo-inositol 4-phosphate; 1D-1-Guanidino-3-amino-1,3-dideoxy-scyllo-inositol; dTDP-L-rhamnose; dTDP-L-dihydrostreptose; 1D-myo-Inositol 3-phosphate; 1-Guanidino-1-deoxy-scyllo-inositol; 1D-1-Guanidino-1-deoxy-3-dehydro-scyllo-inositol; O-(1->4)-alpha-L-Dihydrostreptosyl-streptidine 6-phosphate; NDP-N-methyl-L-glucosamine; N1-Amidinostreptamine 6-phosphate; dTDP-4-oxo-6-deoxy-D-glucose

Name of this pathway: Streptomycin biosynthesis - Methanofervidicoccus sp. A16
KEGG pathway metf00521
Class: Metabolism > Biosynthesis of other secondary metabolites

Streptomycin is an aminocyclitol-aminoglycoside antibiotic produced by Streptomyces griseus. Streptomycin consists of aminocyclitol (streptidine), 6-deoxyhexose (streptose), and N-methyl-L-glucosamine moieties, which are formed by independent biosynthetic pathways. All of the moieties are derived from D-glucose. The streptidine moiety is synthesized via myo-inositol, which is then oxidized at C-1 and transaminated to give scyllo-inosamine. After phosphorylation, the compound is transamidinated by arginine. The same procedure is repeated at the C-3 position. The streptose moiety is made from D-glucose via a dTDP-glucose pathway. The exact biosynthetic route for the N-methyl-L-glucosamine moiety is unknown, though the biosynthetic gene cluster have been proposed.

Related pathways:
  Polyketide sugar unit biosynthesis
